HBM: predicted functional interactions
Reactome functional interaction network. Organism: Homo sapiens.

- HBM has a predicted functional interaction (classifier score) with HBD (0.97), HBE1 (0.92), HBG2 (0.96), HBZ (0.92).